Wnt signaling pathway - Bombus vosnesenskii (yellow-faced bumblebee)
KEGG pathway bvk04310
Organism: Bombus vosnesenskii (yellow-faced bumblebee) (Eukaryotes > Animals > Insects > Hymenoptera)
The steps and any description are KEGG's general ones. This genome's genes are matched to them by orthology.
Class: Environmental Information Processing > Signal transduction

Wnt proteins are secreted morphogens that are required for basic developmental processes, such as cell-fate specification, progenitor-cell proliferation and the control of asymmetric cell division, in many different species and organs. There are at least three different Wnt pathways: the canonical pathway, the planar cell polarity (PCP) pathway and the Wnt/Ca2+ pathway. In the canonical Wnt pathway, the major effect of Wnt ligand binding to its receptor is the stabilization of cytoplasmic beta-catenin through inhibition of the bea-catenin degradation complex. Beta-catenin is then free to enter the nucleus and activate Wnt-regulated genes through its interaction with TCF (T-cell factor) family transcription factors and concomitant recruitment of coactivators. Planar cell polarity (PCP) signaling leads to the activation of the small GTPases RHOA (RAS homologue gene-family member A) and RAC1, which activate the stress kinase JNK (Jun N-terminal kinase) and ROCK (RHO-associated coiled-coil-containing protein kinase 1) and leads to remodelling of the cytoskeleton and changes in cell adhesion and motility. WNT-Ca2+ signalling is mediated through G proteins and phospholipases and leads to transient increases in cytoplasmic free calcium that subsequently activate the kinase PKC (protein kinase C) and CAMKII (calcium calmodulin mediated kinase II) and the phosphatase calcineurin.

Interactions and regulation (reference wiring, genes placed by orthology):
- Key: -> activation, -| inhibition, => induced expression, =| repressed expression, --- binding, -+- dissociation, ..> indirect effect, -/- lost interaction, ... state change.
- por -> Wnt2 group (Wnt2, Wnt10, wg, 117233803 [WNT4], 117243518 [WNT5], 117235048 [WNT6], 117239160 [WNT11])
- Wnt2 group -> fz2/fz; arr
- arr --- fz2/fz
- fz2/fz ..> dsh
- dsh -| 117234091 [GSK3B]
- dsh --- CkIIalpha/CkIIbeta
- 117234091 [GSK3B] -| 117237943 [CTNNB1] (phosphorylation)
- Notum -| Wnt2 group
- Pka-C1/117240285 [PKA] --- Psn
- Pka-C1/117240285 [PKA] -| 117234091 [GSK3B]
- Pka-C1/117240285 [PKA] phosphorylates 117237943 [CTNNB1]
- Psn -> 117237943 [CTNNB1]
- CkIalpha --- Axn; 117237943 [CTNNB1]
- Axn --- 117230225 [CSNK1E]; dsh; 117234091 [GSK3B]; 117240889 [APC]; 117237943 [CTNNB1]
- 117240889 [APC] --- 117237943 [CTNNB1]; dsh
- 117232651 [MAP3K7] phosphorylates nmo
- Sirt1 -| 117237943 [CTNNB1]
- pont --- 117237943 [CTNNB1]
- shf -| Wnt2 group
- 117231773 [BAMBI] -> arr; fz2/fz (binding/association)
- 117231773 [BAMBI] -> dsh
- 117232491 [APCDD1] -| Wnt2 group; arr
- nkd -> dsh
- nkd -| dsh
- dsh ..> Mtl/Rac1/117235702 [RAC1]
- dsh --- Vang; 117233761 [PRICKLE]
- 117233761 [PRICKLE] --- Vang
- Mtl/Rac1/117235702 [RAC1] -> bsk
- 117240889 [APC] --- SkpA
- 117237684 [SIAH1] --- 117230128 [CACYBP]; 117237943 [CTNNB1]
- 117230128 [CACYBP] --- SkpA
- slmb ubiquitinates 117237943 [CTNNB1]
- slmb --- SkpA
- SkpA --- Cul1
- Cul1 --- Roc1a
- Rho1 ..> bsk
- Rho1 -+- DAAM
- DAAM --- dsh
- 117239160 [WNT11] -> fz2/fz
- fz2/fz --- dlp; Ror/117243632 [ROR1]; dnt/117234634 [RYK]
- 117243518 [WNT5] -> fz2/fz
- fz2/fz ..> Plc21C/117230326 [PLCB]/117237753 [PLCB]
- Plc21C/117230326 [PLCB]/117237753 [PLCB] is linked to CaMKII, 117231469 [PPP3R] and Pkc53E via Calcium cation

Genes:
- por (117240251): protein-serine O-palmitoleoyltransferase porcupine [K00181; EC 2.3.1.250]
- wg (117237761): protein Wnt-1 [K03209]
- 117233803: protein Wnt-1-like [K00408]
- 117243518: protein Wnt-5b-like isoform X1 [K00444]
- 117235048: protein Wnt-6-like isoform X1 [K00445]
- Wnt2 (117232507): protein Wnt-7b isoform X1 [K00572]
- Wnt10 (117235066): protein Wnt-10b [K01357]
- 117239160: protein Wnt-11b-2-like isoform X1 [K01384]
- Notum (117237799): palmitoleoyl-protein carboxylesterase NOTUM [K19882; EC 3.1.1.98]
- shf (117232899): protein shifted [K01691]
- dally (117239738): division abnormally delayed protein [K02306]
- rk (117241860): lutropin-choriogonadotropic hormone receptor isoform X1 [K08399]
- fz (117237508): frizzled-7-B [K02432]
- fz2 (117234416): frizzled-2-like [K02375]
- arr (117239124): low-density lipoprotein receptor-related protein 6 [K03068]
- 117231773: BMP and activin membrane-bound inhibitor homolog [K10162]
- 117232491: protein APCDD1-like [K25812]
- 117230225: casein kinase I-like isoform X1 [K08960; EC 2.7.11.1]
- dsh (117231786): segment polarity protein dishevelled homolog DVL-3 isoform X1 [K02353]
- CkIIalpha (117236292): casein kinase II subunit alpha isoform X1 [K03097; EC 2.7.11.1]
- CkIIbeta (117241760): casein kinase II subunit beta isoform X1 [K03115]
- nkd (117231291): uncharacterized protein LOC117231291 [K03213]
- 117234091: protein kinase shaggy-like isoform X1 [K03083; EC 2.7.11.26]
- 117237943: armadillo segment polarity protein isoform X1 [K02105]
- Axn (117231235): axin isoform X1 [K02157]
- 117240889: uncharacterized protein LOC117240889 isoform X1 [K02085]
- CkIalpha (117230515): casein kinase I [K08957; EC 2.7.11.1]
- Cby (117231076): protein chibby homolog 1 [K23402]
- 117230887: colorectal mutant cancer protein isoform X1 [K26734]
- Sirt1 (117233239): NAD-dependent protein deacetylase sirtuin-1 isoform X1 [K11411; EC 2.3.1.286]
- CtBP (117234995): C-terminal-binding protein isoform X1 [K04496; EC 1.1.1.428]
- gro (117233232): protein groucho isoform X1 [K04497]
- 117234271: protein groucho-like [K04497]
- 117234404: protein groucho-like isoform X1 [K04497]
- p120ctn (117242242): catenin delta-2 isoform X1 [K23491]
- 117236936: histone acetyltransferase p300 isoform X1 [K04498; EC 2.3.1.48]
- pont (117236489): ruvB-like 1 [K04499; EC 5.6.2.4]
- Med (117230608): mothers against decapentaplegic homolog 4 isoform X1 [K04501]
- Smox (117239368): mothers against decapentaplegic homolog 3 [K23605]
- 117232651: mitogen-activated protein kinase kinase kinase 7-like [K04427; EC 2.7.11.25]
- nmo (117235503): serine/threonine-protein kinase NLK isoform X1 [K04468; EC 2.7.11.24]
- Myc (117231234): transcriptional regulator Myc-2-like [K04377]
- Jra (117234017): transcription factor AP-1 [K04448]
- CycD (117234950): G1/S-specific cyclin-D2 [K10151]
- Psn (117237162): presenilin-1 isoform X1 [K04505; EC 3.4.23.-]
- Pka-C1 (117237748): cAMP-dependent protein kinase catalytic subunit 1 [K04345; EC 2.7.11.11]
- 117240285: cAMP-dependent protein kinase catalytic subunit 1-like [K04345; EC 2.7.11.11]
- 117237684: E3 ubiquitin-protein ligase SIAH1-like [K04506; EC 2.3.2.27]
- 117230128: calcyclin-binding protein [K04507]
- SkpA (117236933): S-phase kinase-associated protein 1 [K03094]
- slmb (117240192): beta-TrCP isoform X1 [K03362]
- Cul1 (117231090): cullin-1 [K03347]
- Roc1a (117236796): RING-box protein 1A isoform X1 [K03868; EC 2.3.2.32]
- stan (117241786): protocadherin-like wing polarity protein stan isoform X1 [K04600]
- Vang (117237849): vang-like protein 2 [K04510]
- 117233761: prickle planar cell polarity protein 3-like isoform X1 [K04511]
- dgo (117241683): ankyrin repeat domain-containing protein 6 isoform X1 [K21435]
- DAAM (117243533): disheveled-associated activator of morphogenesis 1 isoform X1 [K04512]
- Rho1 (117239208): ras-like GTP-binding protein Rho1 isoform X1 [K04513]
- Mtl (117232371): ras-related C3 botulinum toxin substrate 1 [K04392]
- 117235702: ras-like GTP-binding protein RhoL [K04392]
- Rac1 (117239168): ras-related protein Rac1 [K04392]
- bsk (117237534): stress-activated protein kinase JNK isoform X1 [K04440; EC 2.7.11.24]
- dlp (117234036): glypican-4 isoform X1 [K08110]
- Ror (117235285): tyrosine-protein kinase transmembrane receptor Ror isoform X1 [K05122; EC 2.7.10.1]
- 117243632: muscle, skeletal receptor tyrosine protein kinase-like isoform X1 [K05122; EC 2.7.10.1]
- dnt (117234542): tyrosine-protein kinase Drl-like [K05128; EC 2.7.10.1]
- 117234634: tyrosine-protein kinase Drl isoform X1 [K05128; EC 2.7.10.1]
- 117230326: 1-phosphatidylinositol 4,5-bisphosphate phosphodiesterase-like isoform X1 [K05858; EC 3.1.4.11]
- 117237753: 1-phosphatidylinositol 4,5-bisphosphate phosphodiesterase-like [K05858; EC 3.1.4.11]
- Plc21C (117238098): 1-phosphatidylinositol 4,5-bisphosphate phosphodiesterase classes I and II isoform X1 [K05858; EC 3.1.4.11]
- CaMKII (117231927): calcium/calmodulin-dependent protein kinase type II alpha chain isoform X1 [K04515; EC 2.7.11.17]
- 117231469: calcineurin subunit B type 2 [K06268]
- Pkc53E (117236402): protein kinase C, brain isozyme isoform X1 [K02677; EC 2.7.11.13]
